Organism: Candidatus Rickettsiella viridis. Proteins placed by automatic annotation (unreviewed entries).

Sub-pathway: D-glyceraldehyde 3-phosphate and glycerone phosphate from D-glucose
Step 2 of 4: glucose-6-phosphate isomerase (EC 5.3.1.9). Genes: pgi (RVIR1_11320, A0A2Z5UVE2)
  alpha-D-glucose 6-phosphate = beta-D-fructose 6-phosphate [RHEA:11816]
Step 3 of 4: diphosphate--fructose-6-phosphate 1-phosphotransferase (EC 2.7.1.90). Genes: pfkA (RVIR1_03110, A0A2Z5UTQ9)
  beta-D-fructose 6-phosphate + diphosphate = beta-D-fructose 1,6-bisphosphate + phosphate + H(+) [RHEA:13613]
Step 4 of 4: fructose-bisphosphate aldolase (EC 4.1.2.13). Genes: fbaB (RVIR1_00320, A0A2Z5UT07)
  beta-D-fructose 1,6-bisphosphate = D-glyceraldehyde 3-phosphate + dihydroxyacetone phosphate [RHEA:14729]

Sub-pathway: D-glyceraldehyde 3-phosphate from glycerone phosphate
Step 1 of 1: triose-phosphate isomerase (EC 5.3.1.1). Genes: tpiA (RVIR1_11550, A0A2Z5UVU8)
  D-glyceraldehyde 3-phosphate = dihydroxyacetone phosphate [RHEA:18585]

Sub-pathway: pyruvate from D-glyceraldehyde 3-phosphate
Step 2 of 5: phosphoglycerate kinase (EC 2.7.2.3). Genes: pgk (RVIR1_01750, A0A2Z5V2M4)
  (2R)-3-phosphoglycerate + ATP = (2R)-3-phospho-glyceroyl phosphate + ADP [RHEA:14801]
Step 3 of 5: phosphoglycerate mutase (2,3-diphosphoglycerate-dependent) (EC 5.4.2.11); phosphoglycerate mutase (2,3-diphosphoglycerate-independent) (EC 5.4.2.12). Genes: gpmI (RVIR1_10190, A0A2Z5UWR4)
  (2R)-2-phosphoglycerate = (2R)-3-phosphoglycerate [RHEA:15901]
Step 4 of 5: phosphopyruvate hydratase (EC 4.2.1.11). Genes: eno (RVIR1_04290, A0A2Z5V388)
  (2R)-2-phosphoglycerate = phosphoenolpyruvate + H2O [RHEA:10164]
Step 5 of 5: pyruvate kinase (EC 2.7.1.40). Genes: pyk (RVIR1_01760, A0A2Z5UUT7)
  pyruvate + ATP = phosphoenolpyruvate + ADP + H(+) [RHEA:18157]

Pathway: glycolysis (carbohydrate degradation) in Candidatus Rickettsiella viridis.
